Organism: Roseibacterium elongatum DSM 19469 DFL-43, genome GCF_000590925.1 (Alphaproteobacteria); 4 of 5 orthologous groups of one pathway present.

- DeoD, Purine-nucleoside phosphorylase (COG0813; EC 2.4.2.1): ROSELON_RS08035 (WP_025311896.1, 234 aa)
- XapA, Purine nucleoside phosphorylase (COG0005; EC 2.4.2.1): ROSELON_RS00520 (WP_025310513.1, 290 aa)
- Apt, Adenine/guanine phosphoribosyltransferases (COG0503; EC 2.4.2.7): ROSELON_RS00535 (WP_025310516.1, 179 aa)
- HptA, Hypoxanthine-guanine phosphoribosyltransferase (COG0634; EC 2.4.2.8): ROSELON_RS13435 (WP_025312866.1, 185 aa)
Not found in this genome: Hpt1 (COG2236)

Pathway or system: Purine salvage.
